# Ether lipid metabolism - Kryptolebias marmoratus (mangrove rivulus)
KEGG pathway kmr00565
Organism: Kryptolebias marmoratus (mangrove rivulus) (Eukaryotes > Animals > Fishes > other Teleostei)
Derived from the reference map by orthology, which does not show that the pathway is active here.
Class: Metabolism > Lipid metabolism

[Sulfoglycolipids biosynthesis, ceramide/1-alkyl-2-acylglycerol => sulfatide/seminolipid (module M00067, complete in this genome)]
1. N-Acylsphingosine => Galactosylceramide. UDP-alpha-D-galactose + N-Acylsphingosine <=> UDP + Galactosylceramide (R01500, EC 2.4.1.47). Catalysed by ceramide galactosyltransferase: ugt8 (108231012).
2. Galactosylceramide => Sulfatide. 3'-Phosphoadenylyl sulfate + Galactosylceramide <=> Adenosine 3',5'-bisphosphate + Sulfatide (R04017, EC 2.8.2.11). Catalysed by galactosylceramide sulfotransferase: gal3st1b (108232652), gal3st1a (108234457).
3. New starting compound: 1-Alkyl-2-acylglycerol => Galactosyl-1-alkyl-2-acylglycerol. 1-Alkyl-2-acylglycerol + UDP-alpha-D-galactose <=> Galactosyl-1-alkyl-2-acylglycerol + UDP (R10804, EC 2.4.1.47). Catalysed by ceramide galactosyltransferase: ugt8.
4. Galactosyl-1-alkyl-2-acylglycerol => Seminolipid. 3'-Phosphoadenylyl sulfate + Galactosyl-1-alkyl-2-acylglycerol <=> Adenosine 3',5'-bisphosphate + Seminolipid (R10805, EC 2.8.2.11). Catalysed by galactosylceramide sulfotransferase: gal3st1b, gal3st1a.

[Further reactions]
1-(1-Alkenyl)-sn-glycero-3-phosphocholine => sn-Glycero-3-phosphocholine. 1-(1-Alkenyl)-sn-glycero-3-phosphocholine + H2O <=> Aldehyde + sn-Glycero-3-phosphocholine (R02745, EC 3.3.2.2). Catalysed by alkenylglycerophosphocholine hydrolase: tmem86b (108242939).
sn-Glycero-3-phosphoethanolamine => 1-(1-Alkenyl)-sn-glycero-3-phosphoethanolamine. 1-(1-Alkenyl)-sn-glycero-3-phosphoethanolamine + H2O <=> Aldehyde + sn-Glycero-3-phosphoethanolamine (R03415, EC 3.3.2.2). Catalysed by alkenylglycerophosphocholine hydrolase: tmem86b.
1-(1-Alkenyl)-sn-glycero-3-phosphoethanolamine => O-1-Alk-1-enyl-2-acyl-sn-glycero-3-phosphoethanolamine. Acyl-CoA + 1-(1-Alkenyl)-sn-glycero-3-phosphoethanolamine <=> CoA + O-1-Alk-1-enyl-2-acyl-sn-glycero-3-phosphoethanolamine (R04413, EC 2.3.1.121). Catalysed by lysophospholipid acyltransferase: lpcat4 (108248608).
O-1-Alk-1-enyl-2-acyl-sn-glycero-3-phosphoethanolamine => 1-(1-Alkenyl)-sn-glycero-3-phosphoethanolamine. O-1-Alk-1-enyl-2-acyl-sn-glycero-3-phosphoethanolamine + H2O <=> 1-(1-Alkenyl)-sn-glycero-3-phosphoethanolamine + Carboxylate (R07379, EC 3.1.1.4). Catalysed by secretory phospholipase A2: proca1 (108247278), 108247143, pla2g12a (108236780), 108248229, 108234954, 108234966, pla2g12b (108234012), 108241396, pla2g10 (108243698), 108236470; phospholipase B1, membrane-associated: plb1 (108233136), 108233399; cytosolic phospholipase A2: 108245365, pla2g4ab (108238355); calcium-independent phospholipase A2: pla2g6 (108234330); HRAS-like suppressor 3: 108231218, 108245852.
1-(1-Alkenyl)-sn-glycero-3-phosphoethanolamine => 1-(1-Alkenyl)-sn-glycerol. 1-(1-Alkenyl)-sn-glycero-3-phosphoethanolamine + H2O <=> 1-(1-Alkenyl)-sn-glycerol + Ethanolamine phosphate (R07380, EC 3.1.4.-). Catalysed by ectonucleotide pyrophosphatase/phosphodiesterase family member 6: enpp6 (108228746).
1-(1-Alkenyl)-sn-glycero-3-phosphoethanolamine => 1-(1-Alkenyl)-sn-glycero-3-phosphate. 1-(1-Alkenyl)-sn-glycero-3-phosphoethanolamine + H2O <=> 1-(1-Alkenyl)-sn-glycero-3-phosphate + Ethanolamine (R07388, EC 3.1.4.39). Catalysed by ectonucleotide pyrophosphatase/phosphodiesterase family member 2: enpp2l (108246373), 108246709; lysophospholipase D: gdpd3a (108242952), gdpd1 (108240461).
O-1-Alk-1-enyl-2-acyl-sn-glycero-3-phosphoethanolamine <=> 1-Alkenyl-2-acylglycerol. O-1-Alk-1-enyl-2-acyl-sn-glycero-3-phosphoethanolamine + CMP <=> 1-Alkenyl-2-acylglycerol + CDP-ethanolamine (R07384, EC 2.7.8.1). Catalysed by ethanolaminephosphotransferase: selenoi (108231764); choline/ethanolamine phosphotransferase: cept1b (108244951).
O-1-Alk-1-enyl-2-acyl-sn-glycero-3-phosphoethanolamine => 2-Acyl-1-(1-alkenyl)-sn-glycero-3-phosphate. O-1-Alk-1-enyl-2-acyl-sn-glycero-3-phosphoethanolamine + H2O <=> 2-Acyl-1-(1-alkenyl)-sn-glycero-3-phosphate + Ethanolamine (R07385, EC 3.1.4.4). Catalysed by phospholipase D1/2: pld1a (108249779), pld1b (108249551), 108248262, 108248273; phospholipase D3/4: 108236564, pld7 (108250433), pld3 (108247876).
1-Alkyl-2-acetyl-sn-glycerol => 2-Acetyl-1-alkyl-sn-glycero-3-phosphocholine. CDP-choline + 1-Alkyl-2-acetyl-sn-glycerol <=> CMP + 2-Acetyl-1-alkyl-sn-glycero-3-phosphocholine (R04321, EC 2.7.8.2). Catalysed by diacylglycerol cholinephosphotransferase: chpt1 (108233186); choline/ethanolamine phosphotransferase: cept1b.
2-Acetyl-1-alkyl-sn-glycero-3-phosphocholine => 1-Organyl-2-lyso-sn-glycero-3-phosphocholine. 2-Acetyl-1-alkyl-sn-glycero-3-phosphocholine + H2O <=> 1-Organyl-2-lyso-sn-glycero-3-phosphocholine + Acetate (R04452, EC 3.1.1.47). Catalysed by platelet-activating factor acetylhydrolase: pla2g7 (108231892); platelet-activating factor acetylhydrolase IB subunit alpha: 108238947, pafah1b1a (108246049); platelet-activating factor acetylhydrolase IB subunit beta/gamma: pafah1b3 (108235524), pafah1b2 (108247589).
1-Organyl-2-lyso-sn-glycero-3-phosphocholine => 2-Acetyl-1-alkyl-sn-glycero-3-phosphocholine. Acetyl-CoA + 1-Organyl-2-lyso-sn-glycero-3-phosphocholine <=> CoA + 2-Acetyl-1-alkyl-sn-glycero-3-phosphocholine (R03437, EC 2.3.1.67). Catalysed by lysophosphatidylcholine acyltransferase / lyso-PAF acetyltransferase: lpcat1 (108238716), 108232307, lpcat2 (108240272); lysophospholipid acyltransferase: lpcat4.
1-Organyl-2-lyso-sn-glycero-3-phosphocholine => 1-Radyl-2-acyl-sn-glycero-3-phosphocholine. Acyl-CoA + 1-Organyl-2-lyso-sn-glycero-3-phosphocholine <=> CoA + 1-Radyl-2-acyl-sn-glycero-3-phosphocholine (R03438, EC 2.3.1.23). Catalysed by lysophosphatidylcholine acyltransferase / lyso-PAF acetyltransferase: lpcat1, 108232307, lpcat2.
1-Radyl-2-acyl-sn-glycero-3-phosphocholine => 1-Organyl-2-lyso-sn-glycero-3-phosphocholine. 1-Radyl-2-acyl-sn-glycero-3-phosphocholine + H2O <=> 1-Organyl-2-lyso-sn-glycero-3-phosphocholine + Carboxylate (R07387, EC 3.1.1.4). Catalysed by secretory phospholipase A2: proca1, 108247143, pla2g12a, 108248229, 108234954, 108234966, pla2g12b, 108241396, pla2g10, 108236470; phospholipase B1, membrane-associated: plb1, 108233399; cytosolic phospholipase A2: 108245365, pla2g4ab; calcium-independent phospholipase A2: pla2g6; HRAS-like suppressor 3: 108231218, 108245852.
2-Acyl-1-alkyl-sn-glycero-3-phosphate => 1-Alkyl-2-acylglycerol. 2-Acyl-1-alkyl-sn-glycero-3-phosphate + H2O <=> 1-Alkyl-2-acylglycerol + Orthophosphate (R04162, EC 3.1.3.4). Catalysed by phospholipid phosphatase: 108233558, plpp2b (108230566), plpp1a (108231011), 108241453, plpp2a (108232898), ppap2d (108241330), plpp3 (108243395), 108238297.
1-Alkyl-2-acylglycerol => 1-Alkyl-2-acylglycerophosphoethanolamine. CDP-ethanolamine + 1-Alkyl-2-acylglycerol <=> CMP + 1-Alkyl-2-acylglycerophosphoethanolamine (R06364, EC 2.7.8.1). Catalysed by ethanolaminephosphotransferase: selenoi; choline/ethanolamine phosphotransferase: cept1b.
1-Alkyl-2-acylglycerophosphoethanolamine => O-1-Alk-1-enyl-2-acyl-sn-glycero-3-phosphoethanolamine. 1-Alkyl-2-acylglycerophosphoethanolamine + 2 Ferrocytochrome b5 + Oxygen + 2 H+ <=> O-1-Alk-1-enyl-2-acyl-sn-glycero-3-phosphoethanolamine + 2 Ferricytochrome b5 + 2 H2O (R04571, EC 1.14.19.77). Catalysed by plasmanylethanolamine desaturase: peds1b (108249565), peds1a (108251456).
1-Alkyl-2-acylglycerol => 1-Radyl-2-acyl-sn-glycero-3-phosphocholine. 1-Alkyl-2-acylglycerol + CDP-choline <=> 1-Radyl-2-acyl-sn-glycero-3-phosphocholine + CMP (R07389, EC 2.7.8.2). Catalysed by diacylglycerol cholinephosphotransferase: chpt1; choline/ethanolamine phosphotransferase: cept1b.
Acylglycerone phosphate => O-Alkylglycerone phosphate. Acylglycerone phosphate + Long-chain alcohol <=> O-Alkylglycerone phosphate + Long-chain acid anion (R04311, EC 2.5.1.26). Catalysed by alkyldihydroxyacetonephosphate synthase: agps (108239795).

[Compounds on the reference map, across all species]
sn-Glycero-3-phosphocholine; Plasmenylcholine; sn-Glycero-3-phosphoethanolamine; 2-Acetyl-1-alkyl-sn-glycero-3-phosphate; 1-Alkyl-sn-glycerol; 1-Alkyl-2-acylglycerol; Acylglycerone phosphate; 1-Alkenyl-2-acylglycerol; O-Alkylglycerone phosphate; 1-Alkyl-2-acetyl-sn-glycerol; 1-Alkyl-sn-glycero-3-phosphate; 1-Organyl-2-lyso-sn-glycero-3-phosphocholine; 1-O-Alkyl-2-acetyl-3-acyl-sn-glycerol; 1-Alkyl-2-acylglycerophosphoethanolamine; 1-(1-Alkenyl)-sn-glycero-3-phosphocholine; 2-Acetyl-1-alkyl-sn-glycero-3-phosphocholine; 1-(1-Alkenyl)-sn-glycero-3-phosphoethanolamine; O-1-Alk-1-enyl-2-acyl-sn-glycero-3-phosphoethanolamine; 1-Radyl-2-acyl-sn-glycero-3-phosphocholine; 2-Acyl-1-alkyl-sn-glycero-3-phosphate; 1-(1-Alkenyl)-sn-glycerol; 1-(1-Alkenyl)-sn-glycero-3-phosphate; 2-Acyl-1-(1-alkenyl)-sn-glycero-3-phosphate; Seminolipid; Galactosyl-1-alkyl-2-acylglycerol

[Modules complete in this genome]
Sulfoglycolipids biosynthesis, ceramide/1-alkyl-2-acylglycerol => sulfatide/seminolipid (M00067)

[Related pathways]
Glycerophospholipid metabolism
